Starch and sucrose metabolism in Bacteroides cutis (metagenomic species pangenome msp_0363)
Subsystem of Gut microbiome atlas model msp_0363, a genome-scale metabolic model of Bacteroides cutis (metagenomic species pangenome msp_0363). It holds 18 reactions.
The model file names no subsystems; reactions are grouped by the subsystem or pathway that their identifiers have in BiGG, VMH, KEGG or MetaCyc, so a group may be only a fragment of its pathway.

- H2O + CELB => 2 beta-D-Glucose in the cytosol. beta-D-Glucoside glucohydrolase (EC 3.2.1.21), no gene assigned.
- H2O + CELB => 2 D-Glucose in the cytosol. 1,4-beta-D-Glucan glucohydrolase (EC 3.2.1.74, 3.2.1.21), no gene assigned.
- Phosphate + H+ + Maltose <=> D-Glucose + beta-D-Glucose 1-phosphate in the cytosol. Maltose:orthophosphate 1-beta-D-glucosyltransferase (EC 2.4.1.8), no gene assigned.
- Maltose + Amylotriose <=> D-Glucose + Maltotetraose in the cytosol. Amylomaltase (maltotriose) (EC 2.4.1.25), no gene assigned.
- Maltose + Maltotetraose <=> D-Glucose + Maltopentaose in the cytosol. Amylomaltase (maltotetraose) (EC 2.4.1.25), no gene assigned.
- Maltose + Maltopentaose <=> D-Glucose + Maltohexaose in the cytosol. Amylomaltase (maltopentaose) (EC 2.4.1.25), no gene assigned.
- beta-D-Glucose 1-phosphate <=> beta-D-Glucose 6-phosphate in the cytosol. beta-D-Glucose 1-phosphate 1,6-phosphomutase (EC 5.4.2.6), no gene assigned.
- H2O + Trehalose 6-phosphate => D-Glucose + D-glucose-6-phosphate in the cytosol. alpha,alpha-Trehalose-6-phosphate phosphoglucohydrolase (EC 3.2.1.122, 3.2.1.93), no gene assigned.
- H+ + UDPglucuronate <=> CO2 + UDP-xylose in the cytosol. UDP-D-glucuronate carboxy-lyase (EC 4.1.1.35), no gene assigned.
- UDPglucuronate <=> UDPgalacturonate in the cytosol. UDPglucuronate 4-epimerase (EC 5.1.3.6), no gene assigned.
- H2O + Starch => D-Glucose + Amylose in the cytosol. Dextrin 6-alpha-D-glucanohydrolase (EC 3.2.1.33), no gene assigned.
- Phosphate + H+ + Starch <=> Glucose-1-phosphate + Amylose in the cytosol. 1,4-alpha-D-Glucan:orthophosphate alpha-D-glucosyltransferase (EC 2.4.1.1), no gene assigned.
- ATP + Glucose-1-phosphate <=> PPi + ADPglucose in the cytosol. ATP:alpha-D-glucose-1-phosphate adenyltransferase (EC 2.7.7.27), no gene assigned.
- CTP + Glucose-1-phosphate <=> PPi + CDP-glucose in the cytosol. CTP:D-glucose-1-phosphate cytidylyltransferase (EC 2.7.7.33), no gene assigned.
- H2O + Cyclomaltodextrin => Maltodextrin in the cytosol. Cyclomaltodextrin dextrin-hydrolase (decyclizing) (EC 3.2.1.54), no gene assigned.
- H2O + D-Glucoside => D-Glucose + ROH in the cytosol. D-Glucoside glucohydrolase (EC 3.2.1.21), no gene assigned.
- Starch => 4 D-Glucose + Maltose in the cytosol. 1,4-alpha-D-Glucan maltohydrolase (EC 3.2.1.2), no gene assigned.
- H2O + Maltose => 2 D-Glucose in the cytosol. alpha-D-Glucoside glucohydrolase (EC 3.2.1.20), no gene assigned.